EMBL GEMs Beggiatoa alba B18LD: Inorganic Ion Transport and Metabolism
Organism: Beggiatoa alba B18LD
38 reactions and 32 genes.
The model file names no subsystems; reactions are grouped by the subsystem or pathway that their identifiers have in BiGG, VMH, KEGG or MetaCyc, so a group may be only a fragment of its pathway.

- Calcium [cytosol] + Sodium [periplasm] ⇌ Sodium [cytosol] + Calcium [periplasm]. Calcium / sodium antiporter (1:1), encoded by WP_002690909.1.
- H+ [cytosol] + 2 Chloride [periplasm] → 2 Chloride [cytosol] + H+ [periplasm]. Chloride transport out via proton antiport (2:1) (periplasm), no gene assigned.
- 2 Coprogen + Reduced riboflavin → 2 Coprogen unloaded (no Fe(III)) + 2 Fe2+ + 2 H+ + Riboflavin in the cytosol. Coprogen(Fe(III)) reductase, no gene assigned.
- Coprogen unloaded (no Fe(III)) [cytosol] + H+ [periplasm] → H+ [cytosol] + Coprogen unloaded (no Fe(III)) [periplasm]. Coprogen unloaded secretion, no gene assigned.
- Coprogen unloaded (no Fe(III)) [periplasm] + H+ [periplasm] → H+ [cytosol] + Coprogen unloaded (no Fe(III)) [extracellular space]. Coprogen unloaded secretion (extracellular), no gene assigned.
- Fe2+ [cytosol] + H+ [periplasm] → H+ [cytosol] + Fe2+ [periplasm]. Iron (Fe+2) transport out via proton antiport (periplasm), encoded by WP_002685077.1.
- ATP [cytosol] + H2O [cytosol] + Fe2+ [periplasm] → ADP [cytosol] + Fe2+ [cytosol] + H+ [cytosol] + Phosphate [cytosol]. Iron (II) transport via ABC system (periplasm), encoded by WP_002682488.1 or WP_002686063.1.
- 4 Fe2+ + 4 H+ + O2 → 4 Fe3+ + 2 H2O in the periplasm. Ferroxidase (EC 1.16.3.1), encoded by WP_002684116.1.
- 4 Cu+ + 4 H+ + O2 → 4 Cu2+ + 2 H2O in the periplasm. Cuprous Oxidase (Cu+1) (EC 1.16.3), encoded by WP_002684116.1.
- Cu2+ [periplasm] → Cu2+ [cytosol]. Copper transport in via permease (no H+), no gene assigned.
- Reduced FMN + Methanesulfonate + O2 → Formaldehyde + FMN + H+ + H2O + Sulfite in the cytosol. FMNH2-dependent monooxygenase (methanesulfonate) (EC 1.14.14.5), no gene assigned.
- ATP [cytosol] + H2O [cytosol] + Fe-enterobactin [periplasm] → ADP [cytosol] + Fe-enterobactin [cytosol] + H+ [cytosol] + Phosphate [cytosol]. Fe-enterobactin transport via ABC system (periplasm) (EC 3.6.3.34), no gene assigned.
- 2 Fe-enterobactin + Reduced riboflavin → 2 Enterochelin + 2 Fe2+ + 2 H+ + Riboflavin in the cytosol. Fe-enterobactin reduction (Fe(III)-unloading), no gene assigned.
- Enterochelin [periplasm] + H+ [periplasm] → H+ [cytosol] + Enterochelin [extracellular space]. Enterochelin transport (secretion periplasm), encoded by WP_002683625.1.
- ATP [cytosol] + H2O [cytosol] + Magnesium [periplasm] → ADP [cytosol] + H+ [cytosol] + Magnesium [cytosol] + Phosphate [cytosol]. Magnesium (Mg+2) ABC transporter (ubtake, periplasm) (EC 3.6.3.2), encoded by WP_002684262.1.
- Mn2+ [cytosol] + H+ [periplasm] → H+ [cytosol] + Mn2+ [periplasm]. Manganese (Mn+2) transport out via proton antiport (periplasm), encoded by WP_002685077.1.
- ATP [cytosol] + H2O [cytosol] + Molybdate [periplasm] → ADP [cytosol] + H+ [cytosol] + Molybdate [cytosol] + Phosphate [cytosol]. Molybdate transport via ABC system (periplasm) (EC 3.6.3.29), encoded by WP_002692022.1 and WP_002692024.1 and WP_002692026.1 and WP_002692028.1.
- Sodium [cytosol] + 2 H+ [periplasm] → 2 H+ [cytosol] + Sodium [periplasm]. Sodium proton antiporter (H:NA is 2) (periplasm), encoded by WP_002690803.1.
- Sodium [cytosol] + H+ [periplasm] → H+ [cytosol] + Sodium [periplasm]. Sodium transport out via proton antiport (cytoplasm to periplasm), encoded by WP_002686147.1.
- Ammonium [periplasm] ⇌ Ammonium [cytosol]. Ammonia reversible transport (periplasm), encoded by WP_002690721.1 (can also be spontaneous).
- O2 [periplasm] ⇌ O2 [cytosol]. O2 transport via diffusion (periplasm), spontaneous (no gene).
- ATP [cytosol] + H2O [cytosol] + Phosphate [periplasm] → ADP [cytosol] + H+ [cytosol] + 2 Phosphate [cytosol]. Phosphate transport via ABC system (uptake, periplasm) (EC 3.6.3.27), encoded by WP_002684034.1 and WP_002684035.1 and WP_002689913.1 and WP_040295236.1.
- ATP [cytosol] + H2O [cytosol] + Salmochelin-S4-Fe-III [periplasm] → ADP [cytosol] + H+ [cytosol] + Phosphate [cytosol] + Salmochelin-S4-Fe-III [cytosol]. Salmochelin S4 Fe III transport via ABC system periplasm, no gene assigned.
- Reduced riboflavin + 2 Salmochelin-S4-Fe-III → 2 Fe2+ + 2 H+ + Riboflavin + 2 Salmochelin-S4 in the cytosol. Salmochelin S4 Fe III reduction Fe III unloading, no gene assigned.
- H+ [periplasm] + Salmochelin-S4 [periplasm] → H+ [cytosol] + Salmochelin-S4 [extracellular space]. Salmochelin S4 transport secretion periplasm, no gene assigned.
- ATP [cytosol] + H2O [cytosol] + Sulfate [periplasm] → ADP [cytosol] + H+ [cytosol] + Phosphate [cytosol] + Sulfate [cytosol]. Sulfate transport via ABC system (periplasm) (EC 3.6.3.25), encoded by WP_002692022.1 and WP_002692024.1 and WP_002692026.1 and WP_002692028.1.
- ATP [cytosol] + H2O [cytosol] + Thiosulfate [periplasm] → ADP [cytosol] + H+ [cytosol] + Phosphate [cytosol] + Thiosulfate [cytosol]. Thiosulfate transport via ABC system (periplasm) (EC 3.6.3.25), encoded by WP_002692022.1 and WP_002692024.1 and WP_002692026.1 and WP_002692028.1.
- Cadmium [cytosol] + H+ [periplasm] → H+ [cytosol] + Cadmium [periplasm]. Cadmium (Cd+2) transport out via proton antiport (periplasm), encoded by WP_002685077.1.
- Cadmium [periplasm] → Cadmium [cytosol]. Cadmium (+2) transport in via permease (no H+), no gene assigned.
- ATP [cytosol] + H2O [cytosol] + Co2+ [periplasm] → ADP [cytosol] + Co2+ [cytosol] + H+ [cytosol] + Phosphate [cytosol]. Cobalt II transport via ABC system periplasm I, encoded by WP_002684469.1 and WP_002690574.1 and WP_002690576.1.
- Co2+ [cytosol] + H+ [periplasm] → H+ [cytosol] + Co2+ [periplasm]. Cobalt (Co+2) transport out via proton antiport (periplasm), encoded by WP_002685077.1.
- ATP [cytosol] + H2O [cytosol] + Potassium [periplasm] → ADP [cytosol] + H+ [cytosol] + Potassium [cytosol] + Phosphate [cytosol]. Potassium ABC transporter (periplasm) (EC 3.6.3.12), encoded by WP_002684307.1 and WP_002684308.1 and WP_002684309.1.
- Potassium [cytosol] + H+ [periplasm] → H+ [cytosol] + Potassium [periplasm]. Potassium transport out via proton antiport (periplasm), encoded by WP_002682814.1 or WP_002685548.1 or WP_002686147.1.
- H+ [periplasm] + Potassium [periplasm] → H+ [cytosol] + Potassium [cytosol]. Potassium transport in via proton symport (periplasm), encoded by WP_002683758.1 or WP_002684887.1 or (WP_002683289.1 and WP_002683758.1).
- Nickel [cytosol] + H+ [periplasm] → H+ [cytosol] + Nickel [periplasm]. Nickle (Ni+2) transport out via proton antiport (periplasm), encoded by WP_002685077.1.
- ATP [cytosol] + H2O [cytosol] + Nickel [periplasm] → ADP [cytosol] + H+ [cytosol] + Nickel [cytosol] + Phosphate [cytosol]. Nickel transport via ABC system (uptake, periplasm) (EC 3.6.3.24), encoded by WP_002684469.1 and WP_002690574.1 and WP_002690576.1.
- Zinc [cytosol] + H+ [periplasm] → H+ [cytosol] + Zinc [periplasm]. Zinc (Zn+2) transport out via proton antiport (periplasm), encoded by WP_002685077.1.
- ATP [cytosol] + H2O [cytosol] + Zinc [periplasm] → ADP [cytosol] + H+ [cytosol] + Phosphate [cytosol] + Zinc [cytosol]. Zinc (Zn+2) transport via ABC system (periplasm) (EC 3.6.3.5), encoded by WP_002683577.1 and WP_002684390.1 and WP_040295506.1.

Genes: WP_002690909.1, WP_002685077.1, WP_002684469.1, WP_002690574.1, WP_002690576.1, WP_002684116.1, WP_002682488.1, WP_002686063.1, WP_002683625.1, WP_002684307.1, WP_002684308.1, WP_002684309.1, WP_002683758.1, WP_002684887.1, WP_002683289.1, WP_002682814.1, WP_002685548.1, WP_002686147.1, WP_002684262.1, WP_002692022.1, WP_002692024.1, WP_002692026.1, WP_002692028.1, WP_002690803.1, WP_002690721.1, WP_002684034.1, WP_002684035.1, WP_002689913.1, WP_040295236.1, WP_002683577.1, WP_002684390.1, WP_040295506.1